Organism: Mesorhizobium australicum WSM2073. Proteins placed by automatic annotation (unreviewed entries).

Sub-pathway: menaquinol from 1,4-dihydroxy-2-naphthoate
Step 2 of 2: demethylmenaquinone methyltransferase (EC 2.1.1.163); 2-methoxy-6-polyprenyl-1,4-benzoquinol methylase (EC 2.1.1.201). Genes: ubiE (Mesau_01840, L0KIF3)
  a 2-demethylmenaquinol + S-adenosyl-L-methionine = a menaquinol + S-adenosyl-L-homocysteine + H(+) [RHEA:42640]
  a 2-methoxy-6-(all-trans-polyprenyl)benzene-1,4-diol + S-adenosyl-L-methionine = a 5-methoxy-2-methyl-3-(all-trans-polyprenyl)benzene-1,4-diol + S-adenosyl-L-homocysteine + H(+) [RHEA:28286]

Pathway: menaquinone biosynthesis (quinol/quinone metabolism) in Mesorhizobium australicum WSM2073.
